eriodictyol C-glucosylation

Organism: Cucumis sativus
Source: CucumberCyc enzyme list, placed on PMN pathways by enzyme name (computationally predicted pathway/genome database)

Identifier: PWY-7188
Synonyms: eriodictyol C-glucosylation
Pathway class: Flavone Biosynthesis
Linked pathways: (2S)-eriodictyol -> luteolin biosynthesis
Expected taxonomic range: Viridiplantae
Expected taxonomic range: Viridiplantae
References: PMID 17404902, 1824129, 16651765, 12026171, 11172671, 20647377, 19411659, 16494903

Summary (from the reference record of this pathway):
C-glycosides are widespread in the plant kingdom and have been shown to occur in at least 20 families of angiosperms. Moreover, they have also been found in insects and microbes [PMID 17404902] and are attributed to a broad range of biological activities. They act as antioxidants [PMID 1824129], show antimicrobial activity [PMID 16651765], facilitate mycorrhizal symbioses [PMID 12026171], screen and protect from UV and are valuable agents in preventing lipoprotein oxidation and cancer development [PMID 11172671] in humans. C-glycosideflavonoids represent the largest group of C-glycosides and are especially dominant in cereals such as maize, wheat and rice [PMID 17404902]. The special attachment of the aglycone directly to the C1 of the pyranose ring of a sugar confers high structural stability to the C-glycosides which even withstand acidic treatment. The pathway has been shown to proceed via 2-hydroxyflavanone precursors. This first committed reaction of the pathway is catalyzed by a flavanone 2-hydroxylase which hydoxylates the corresponding flavanones [PMID 20647377]. The C-glycosyltransferase only acts on the open form of the 2-hydroxyflavanones, i.e. dibenzoylmethane tautomers which are subsequently glycosylated in either the 6C or 8C position of the A ring [PMID 19411659]. In vitro experiments showed that upon acidic treatment the 2-hydroxyflavanone glucosides were dehydrated to the corresponding flavones forming a mixture of 6C and 8C-glycosylflavones. However, in planta experiments demonstrated the existence of a C-glycosylflavanone dehydratase which preferentially catalyzed the formation of 6C-glycosylflavones [PMID 19411659]. C-glycosylflavones extracted from rice revealed a pattern of β-D-glucose attached to 6C and β-D-arabinopyranose attached to 8C of the A-ring whereas in wheat the pattern was β-D-glucose in 6C and β-D-xylopyranose in the 8C position [PMID 16494903]. To date the characterized C-glycosyltransferases only act on UDP-α-D-glucose in vitro [PMID 19411659] and the question whether or not one or more C-glycosyltransferases are involved in the pathway remains to be shown. Besides orientin and isoorientin various other C-glycosylflavones in cereals are produced from either (2S)-naringenin (see C-glycosylflavone biosynthesis I) or (2S)-pinocembrin (see C-glycosylflavone biosynthesis III).

Reactions in order:
1. (2S)-eriodictyol + a reduced [NADPH-hemoprotein reductase] + dioxygen + H+ => 2-hydroxyeriodictyol + an oxidized [NADPH-hemoprotein reductase] + H2O (EC 1.14.14.162; RXN-14077)
   no enzyme is linked to this step in the database
2. 2-hydroxyeriodictyol <=> 1-(3,4-dihydroxyphenyl)-3-(2,4,6-trihydroxyphenyl)propane-1,3-dione + H+ (RXN-14078; spontaneous)
3. UDP-α-D-glucose + 1-(3,4-dihydroxyphenyl)-3-(2,4,6-trihydroxyphenyl)propane-1,3-dione => 1-(3,4-dihydroxyphenyl)-3-(3-C-glucosyl-2,4,6-trihydroxyphenyl)propane-1,3-dione + UDP + H+ (EC 2.4.1.360; RXN-14079)
   enzyme: 1-(3,4-dihydroxyphenyl)-3-(2,4,6-trihydroxyphenyl)propane-1,3-dione 3-C-glucosyltransferase, encoded by Cucsa.158550, Cucsa.284670
4. 1-(3,4-dihydroxyphenyl)-3-(3-C-glucosyl-2,4,6-trihydroxyphenyl)propane-1,3-dione => isoorientin + H2O (EC 4.2.1.M14; RXN-14081)
   no enzyme is linked to this step in the database
5. 1-(3,4-dihydroxyphenyl)-3-(3-C-glucosyl-2,4,6-trihydroxyphenyl)propane-1,3-dione => orientin + H2O (EC 4.2.1.M14; RXN-14082)
   no enzyme is linked to this step in the database
   follows step 3

Genes (2): Cucsa.158550, Cucsa.284670
